Organism: Byssothecium circinans. Proteins placed by automatic annotation (unreviewed entries).

Member: enoyl-CoA hydratase 2 (EC 4.2.1.119); (3R)-hydroxyacyl-CoA dehydrogenase (EC 1.1.1.n12). Genes: CC80DRAFT_513370 (A0A6A5U734)
  a (3R)-3-hydroxyacyl-CoA = a (2E)-enoyl-CoA + H2O [RHEA:26526]
  a (3R)-3-hydroxyacyl-CoA + NAD(+) = a 3-oxoacyl-CoA + NADH + H(+) [RHEA:32711]
Other members. Genes: CC80DRAFT_491987 (A0A6A5TZZ6)

Pathway: fatty acid beta-oxidation (lipid metabolism) in Byssothecium circinans.
